Protoheme biosynthesis in Gordonia aichiensis NBRC 108223

Class: Porphyrin-containing compound metabolism. Proteins placed by automatic annotation (unreviewed entries).

Member: coproporphyrinogen III oxidase (coproporphyrin-forming) (EC 1.3.3.15). Genes: hemG (GOACH_05_01060, L7KKI6)
  coproporphyrinogen III + 3 O2 = coproporphyrin III + 3 H2O2 [RHEA:43436]
Member: coproporphyrin ferrochelatase (EC 4.99.1.9). Genes: hemH (GOACH_05_02550, L7KIS0)
  Fe-coproporphyrin III + 2 H(+) = coproporphyrin III + Fe(2+) [RHEA:49572]
